Clusters of the STRING functional association network
Organism: Nicotiana tabacum

Mostly uncharacterized, incl. Root cap, and Protein of unknown function (DUF1635): LOC107762740, LOC107762869, LOC107764012, LOC107764020, LOC107763983, LOC107764570, LOC107764569, LOC107765395, LOC107766063, LOC107768502, LOC107769636, LOC107771826, LOC107772033, LOC107772802, LOC107773380, LOC107774042, LOC107777531, LOC107777835, LOC107778628, LOC107778664, LOC107779620, LOC107783563, LOC107783872, LOC107784044, LOC107790016, LOC107790381, LOC107790657, LOC107791639, LOC107792693, LOC107795912, LOC107797296, LOC107803232, LOC107805720, LOC107805722, LOC107806681, LOC107806643, LOC107808309, LOC107812223, LOC107812224, LOC107812289, LOC107812797, LOC107814280, LOC107815011, LOC107816832, LOC107819686, LOC107820450, LOC107821963, LOC107824023, LOC107824196, LOC107826340, LOC107827036, LOC107828604, LOC107828700, LOC107828561, LOC107830484, LOC107831089
Mostly uncharacterized, incl. Root cap, and Temperature compensation of the circadian clock: LOC107762740, LOC107762869, LOC107764012, LOC107764020, LOC107764569, LOC107768502, LOC107772033, LOC107772802, LOC107777531, LOC107777835, LOC107778628, LOC107779620, LOC107783872, LOC107784044, LOC107790381, LOC107791639, LOC107797296, LOC107805722, LOC107806681, LOC107806643, LOC107812223, LOC107812224, LOC107812797, LOC107814280, LOC107815011, LOC107819686, LOC107824196, LOC107826340, LOC107827036, LOC107830484
Mixed, incl. Temperature compensation of the circadian clock, and Extensin-like region: LOC107762869, LOC107768502, LOC107772033, LOC107772802, LOC107777531, LOC107777835, LOC107778628, LOC107779620, LOC107783872, LOC107790381, LOC107814280, LOC107815011, LOC107830484
Mixed, incl. Temperature compensation of the circadian clock, and Methyltransferase domain: LOC107772802, LOC107777531, LOC107778628, LOC107779620, LOC107790381, LOC107814280, LOC107815011
Mixed, incl. POLYCHOME/GIGAS CELL1, and Shugoshin, plant: LOC107762740, LOC107764020, LOC107764569, LOC107784044, LOC107791639, LOC107805722, LOC107806643, LOC107812223, LOC107812224, LOC107819686, LOC107824196, LOC107826340, LOC107827036
Mixed, incl. POLYCHOME/GIGAS CELL1, and Shugoshin, plant: LOC107762740, LOC107784044, LOC107791639, LOC107806643, LOC107812223, LOC107812224
Mostly uncharacterized, incl. Protein of unknown function (DUF1635), and BTB/POZ domain-containing protein: LOC107764570, LOC107765395, LOC107766063, LOC107769636, LOC107771826, LOC107773380, LOC107774042, LOC107778664, LOC107783563, LOC107790016, LOC107792693, LOC107795912, LOC107803232, LOC107805720, LOC107808309, LOC107812289, LOC107816832, LOC107820450, LOC107824023, LOC107828604, LOC107828561, LOC107831089
Mixed, incl. Protein of unknown function (DUF1635), and BTB/POZ domain-containing protein: LOC107764570, LOC107765395, LOC107769636, LOC107771826, LOC107778664, LOC107783563, LOC107792693, LOC107795912, LOC107803232, LOC107808309, LOC107812289, LOC107816832, LOC107820450, LOC107824023, LOC107828604, LOC107831089
Mixed, incl. Protein of unknown function (DUF1635), and Transmembrane protein At4g13530-like: LOC107764570, LOC107769636, LOC107803232, LOC107816832, LOC107820450, LOC107824023, LOC107831089
Mixed, incl. FCS-Like Zinc finger 12/13/14, and BTB/POZ domain-containing protein: LOC107765395, LOC107771826, LOC107778664, LOC107783563, LOC107792693, LOC107795912, LOC107808309
Mostly uncharacterized, incl. Protein PSK SIMULATOR, and F-box protein AUF1-like: LOC107760511, LOC107762045, LOC107762079, LOC107764030, LOC107767137, LOC107767955, LOC107769199, LOC107770511, LOC107772424, LOC107773215, LOC107773263, LOC107775370, LOC107776678, LOC107777238, LOC107778067, LOC107780656, LOC107781273, LOC107781258, LOC107782447, LOC107795183, LOC107796560, LOC107796899, LOC107799018, LOC107805569, LOC107806573, LOC107810330, LOC107811099, LOC107812660, LOC107816675, LOC107817288, LOC107817904, LOC107818052, LOC107818635, LOC107821018, LOC107821308, LOC107823286, LOC107824204, LOC107825784, LOC107829012, LOC107830552, LOC107830664, LOC107832249
Mixed, incl. Protein PSK SIMULATOR, and CRS1 / YhbY (CRM) domain: LOC107764030, LOC107773215, LOC107773263, LOC107775370, LOC107777238, LOC107778067, LOC107780656, LOC107781258, LOC107782447, LOC107795183, LOC107799018, LOC107810330, LOC107811099, LOC107812660, LOC107816675, LOC107817904, LOC107818052, LOC107824204, LOC107825784, LOC107829012, LOC107830552
Mixed, incl. Protein PSK SIMULATOR, and CRS1 / YhbY (CRM) domain: LOC107773263, LOC107775370, LOC107780656, LOC107781258, LOC107799018, LOC107810330, LOC107811099, LOC107816675, LOC107817904, LOC107818052, LOC107824204, LOC107825784, LOC107829012, LOC107830552
Mixed, incl. Protein PSK SIMULATOR, and GEM-like protein: LOC107773263, LOC107811099, LOC107816675, LOC107818052, LOC107824204, LOC107825784
Mixed, incl. Transcription factor bHLH91-like, and Cutinase activity: LOC107764030, LOC107773215, LOC107777238, LOC107778067, LOC107782447, LOC107795183, LOC107812660
Mixed, incl. F-box protein AUF1-like, and SRC2/BAP, C2 domain: LOC107760511, LOC107762045, LOC107762079, LOC107767137, LOC107767955, LOC107769199, LOC107770511, LOC107776678, LOC107781273, LOC107796899, LOC107805569, LOC107806573, LOC107817288, LOC107818635, LOC107821018, LOC107821308, LOC107823286, LOC107830664, LOC107832249
Mixed, incl. F-box protein AUF1-like, and SRC2/BAP, C2 domain: LOC107762045, LOC107762079, LOC107767137, LOC107776678, LOC107796899, LOC107805569, LOC107806573, LOC107817288, LOC107821018, LOC107821308, LOC107832249
Mixed, incl. F-box protein AUF1-like, and SRC2/BAP, C2 domain: LOC107776678, LOC107796899, LOC107805569, LOC107806573, LOC107821018, LOC107821308
Mixed, incl. F-box protein AUF1-like, and Transcriptional repressor, ovate: LOC107762045, LOC107762079, LOC107767137, LOC107817288, LOC107832249
Mixed, incl. Protein of unknown function (DUF1639), and Protein BRANCHLESS TRICHOME-like: LOC107767955, LOC107769199, LOC107818635, LOC107823286, LOC107830664
Mostly uncharacterized, incl. Protein THYLAKOID ASSEMBLY 8-like, and Negative regulation of hormone metabolic process: SPL2, LOC107759303, LOC107763610, LOC107764779, LOC107766071, LOC107766564, LOC107773960, LOC107778343, LOC107779696, LOC107780863, LOC107783216, LOC107783783, LOC107788128, LOC107793851, LOC107794850, LOC107798837, LOC107803406, LOC107806356, LOC107806670, LOC107807557, LOC107808430, LOC107810472, LOC107821596, LOC107822136, LOC107822648, LOC107825348, LOC107828386, LOC107831088, LOC107832516
Mostly uncharacterized, incl. Negative regulation of hormone metabolic process, and Shugoshin, C-terminal: SPL2, LOC107759303, LOC107764779, LOC107773960, LOC107779696, LOC107793851, LOC107794850, LOC107798837, LOC107806356, LOC107806670, LOC107807557, LOC107808430, LOC107822136, LOC107822648, LOC107828386, LOC107831088
Mixed, incl. Negative regulation of hormone metabolic process, and Shugoshin, C-terminal: SPL2, LOC107773960, LOC107779696, LOC107794850, LOC107806356, LOC107806670, LOC107807557, LOC107808430, LOC107822648, LOC107828386, LOC107831088
Mixed, incl. Shugoshin, C-terminal, and Negative regulation of hormone metabolic process: SPL2, LOC107779696, LOC107794850, LOC107806356, LOC107808430, LOC107831088
K homology RNA-binding domain, and GTP binding domain: LOC107759303, LOC107764779, LOC107793851, LOC107798837, LOC107822136
Mixed, incl. Protein THYLAKOID ASSEMBLY 8-like, and WW domain: LOC107763610, LOC107766071, LOC107766564, LOC107778343, LOC107780863, LOC107783216, LOC107783783, LOC107788128, LOC107803406, LOC107810472, LOC107821596, LOC107825348, LOC107832516
Mixed, incl. Protein of unknown function (DUF1635), and FLC EXPRESSOR/FLX-like: LOC107763610, LOC107766071, LOC107766564, LOC107778343, LOC107803406, LOC107825348
Mixed, incl. Protein THYLAKOID ASSEMBLY 8-like, and PAN-like domain: LOC107783216, LOC107783783, LOC107788128, LOC107810472, LOC107821596, LOC107832516
Mostly uncharacterized, incl. FBD domain, and Protein kinase inhibitor: LOC107763305, LOC107764388, LOC107764681, LOC107771945, LOC107772354, LOC107774450, LOC107774531, LOC107778331, LOC107781975, LOC107781971, LOC107785025, LOC107785463, LOC107786377, LOC107787152, LOC107787666, LOC107788011, LOC107789120, LOC107789893, LOC107791172, LOC107794899, LOC107796248, LOC107797919, LOC107799070, LOC107801713, LOC107806468, LOC107806693, LOC107808132, LOC107809202, LOC107810694, LOC107811035, LOC107811141, LOC107812615, LOC107813081, LOC107814028, LOC107814234, LOC107814667, LOC107815834, LOC107819393, LOC107820952, LOC107821793, LOC107824180, LOC107824267, LOC107825605, LOC107828663
Mostly uncharacterized, incl. LNK family, and TB2/DP1, HVA22 family: LOC107763305, LOC107764388, LOC107771945, LOC107772354, LOC107781975, LOC107785025, LOC107785463, LOC107786377, LOC107787152, LOC107789893, LOC107791172, LOC107796248, LOC107797919, LOC107801713, LOC107806468, LOC107806693, LOC107808132, LOC107810694, LOC107811035, LOC107814234, LOC107824180, LOC107825605, LOC107828663
Mixed, incl. LNK family, and Domain of unknown function (DUF3444): LOC107763305, LOC107764388, LOC107772354, LOC107781975, LOC107785463, LOC107786377, LOC107787152, LOC107789893, LOC107791172, LOC107796248, LOC107797919, LOC107808132, LOC107810694, LOC107811035, LOC107825605
Mixed, incl. Domain of unknown function (DUF3444), and LNK family: LOC107763305, LOC107772354, LOC107781975, LOC107786377, LOC107787152, LOC107789893, LOC107791172, LOC107808132, LOC107810694, LOC107825605
Mixed, incl. LNK family, and Domain of unknown function (DUF3444): LOC107772354, LOC107781975, LOC107786377, LOC107789893, LOC107808132
Mixed, incl. TB2/DP1, HVA22 family, and FBD domain: LOC107771945, LOC107785025, LOC107801713, LOC107806468, LOC107806693, LOC107814234, LOC107824180, LOC107828663
Mixed, incl. Protein kinase inhibitor, and Protein of unknown function (DUF1666): LOC107774450, LOC107774531, LOC107778331, LOC107787666, LOC107788011, LOC107789120, LOC107794899, LOC107799070, LOC107809202, LOC107811141, LOC107812615, LOC107814028, LOC107814667, LOC107815834, LOC107820952, LOC107821793, LOC107824267
Mixed, incl. Protein of unknown function (DUF1666), and Positive regulation of cell population proliferation: LOC107774450, LOC107778331, LOC107789120, LOC107794899, LOC107809202, LOC107812615, LOC107821793
Mixed, incl. Protein kinase inhibitor, and Zinc finger protein 3-like: LOC107774531, LOC107787666, LOC107799070, LOC107814028, LOC107815834, LOC107820952, LOC107824267
Mixed, incl. Zinc finger, ZZ-type superfamily, and Positive regulation of cell population proliferation: LOC107761708, LOC107768294, LOC107768297, LOC107773569, LOC107776255, LOC107779867, LOC107784685, LOC107795538, LOC107797554, LOC107798729, LOC107800080, LOC107806466, LOC107812747, LOC107814666, LOC107816309, LOC107816961, LOC107818675, LOC107824633, LOC107825206, LOC107826159, LOC107830815
Mixed, incl. Zinc finger, ZZ-type superfamily, and Positive regulation of cell population proliferation: LOC107768294, LOC107768297, LOC107776255, LOC107779867, LOC107784685, LOC107797554, LOC107798729, LOC107800080, LOC107806466, LOC107812747, LOC107814666, LOC107816309, LOC107816961, LOC107824633, LOC107825206, LOC107830815
Mixed, incl. BTB/POZ domain-containing protein, and Zinc finger, ZZ-type superfamily: LOC107768294, LOC107784685, LOC107797554, LOC107798729, LOC107800080, LOC107812747, LOC107814666, LOC107816961, LOC107824633, LOC107825206, LOC107830815
